Organism: Zea mays Ki11
Source: MaizeGDB_E2P2_Ki11 E2P2 pathway table (computationally predicted pathway/genome database)

Steps:
1. aldehydo-D-galacturonate <=> D-galactopyranuronate (spontaneous)
2. D-galactopyranuronate + ATP => H+ + α-D-galacturonate 1-phosphate + ADP (EC 2.7.1.44)
   enzyme: galacturonokinase, encoded by Zm00030ab070840
3. H+ + α-D-galacturonate 1-phosphate + UTP => UDP-α-D-galacturonate + diphosphate
   no enzyme is linked to this step in the database

Genes (1): Zm00030ab070840

The pathway described above is: UDP-α-D-galacturonate biosynthesis II (from D-galacturonate)

Identifier: PWY-4
Synonyms: UDP-D-galacturonate biosynthesis (salvage pathway)
Pathway class: UDP-sugar Biosynthesis
Linked pathways: UDP-α-D-galacturonate -> homogalacturonan biosynthesis
Evidence in the reference record: experimental
References: PMID 14479162, 13752745, 14479161

Summary (from the reference record of this pathway):
General Information: Galacturonate (GalA) is a major sugar residue of plant pectic polysaccharides and a minor component of some plant arabinogalactan proteins (Darvill et al., 1980; Yates et al., 1996). GalA is also found in various cell-surface polysaccharides of different Gram negative bacteria (for review see [PMID 15563616]). The existence of GalA is not restricted to Gram-negative bacteria being present in the capsular polysaccharide of the Gram-positive human pathogen type-I Streptococcus pneumoniae, as well as in certain polysaccharides of the Cyanobacterium spp.. The synthesis of GalA-containing polymers requires UDP-α-D-galacturonate (UDP-GalA). The formation of UDP-D-GalA occurs via two routes: a) a salvage pathway leading to the formation of UDP-D-GalA from free galacturonate (this pathway), and b) a de novo synthesis route involving the epimerisation of UDP-D-glucuronate by a UDP-D-glucuronate 4-epimerase (UDP-α-D-galacturonate biosynthesis I (from UDP-D-glucuronate)). In plants, the primary role of the sugar salvage pathways is presumed to be in the recycling of sugars derived from the turnover of macromolecules such as polysaccharides, galactolipids and proteoglycans, which have sugar components. Key Notes on the Enzymes: The galacturonokinase and UDP-D-galacturonate pyrophosphorylase activities characterizing this pathway have been found in plants from extracts of Phaseolus aureus; unfortunately, further enzymatic characterization is not available at this time.
